Ectoine biosynthesis in Paenibacillus kribbensis

Class: Amine and polyamine biosynthesis. Proteins placed by automatic annotation (unreviewed entries).

Sub-pathway: L-ectoine from L-aspartate 4-semialdehyde
Step 1 of 3: diaminobutyrate--2-oxoglutarate transaminase (EC 2.6.1.76). Genes: B4V02_14055 (A0A222WMJ6), B4V02_13330 (A0A222WN88)
  L-2,4-diaminobutanoate + 2-oxoglutarate = L-aspartate 4-semialdehyde + L-glutamate [RHEA:11160]
